GDP-alpha-D-mannose biosynthesis in Marinobacterium halophilum

Class: Nucleotide-sugar biosynthesis. Proteins placed by automatic annotation (unreviewed entries).

Sub-pathway: GDP-alpha-D-mannose from alpha-D-mannose 1-phosphate (GTP route)
Step 1 of 1: mannose-1-phosphate guanylyltransferase (EC 2.7.7.13). Genes: CLV44_10954 (A0A2P8EXC7)
  alpha-D-mannose 1-phosphate + GTP + H(+) = GDP-alpha-D-mannose + diphosphate [RHEA:15229]
